External stimuli response > light > UV-B light > transcriptional regulator (HY5)
Citrus clementina, MapMan bin assignment (PLAZA 5.0)

Identifier: 26.1.3.2
Parent bin: External stimuli response > light > UV-B light

Genes assigned to this bin (1):
- LOC18054790 (transcription factor HY5)
